Protein modification > ADP-ribosylation > protein ADP-ribosyltransferase (PARP)
Oryza brachyantha, MapMan bin assignment (PLAZA 5.0)

Identifier: 18.5.1
Parent bin: Protein modification > ADP-ribosylation

Genes assigned to this bin (4):
LOC102713752, LOC102714229, OB0079G10030, OB02G26830
